Peptidoglycan biosynthesis in Pseudooceanicola marinus

Class: Cell wall biogenesis. Proteins placed by automatic annotation (unreviewed entries).

Member: D-alanine--D-alanine ligase (EC 6.3.2.4). Genes: ddl (PSM7751_02441, A0A1X6ZFQ6)
  2 D-alanine + ATP = D-alanyl-D-alanine + ADP + phosphate + H(+) [RHEA:11224]
Member: UDP-N-acetylmuramate dehydrogenase (EC 1.3.1.98). Genes: murB (PSM7751_02442, A0A1X6ZGB5)
  UDP-N-acetyl-alpha-D-muramate + NADP(+) = UDP-N-acetyl-3-O-(1-carboxyvinyl)-alpha-D-glucosamine + NADPH + H(+) [RHEA:12248]
Member: UDP-N-acetylmuramoyl-L-alanine--D-glutamate ligase (EC 6.3.2.9). Genes: murD (PSM7751_02450, A0A1X6ZG70)
  UDP-N-acetyl-alpha-D-muramoyl-L-alanine + D-glutamate + ATP = UDP-N-acetyl-alpha-D-muramoyl-L-alanyl-D-glutamate + ADP + phosphate + H(+) [RHEA:16429]
Member: UDP-N-acetylglucosamine 1-carboxyvinyltransferase (EC 2.5.1.7). Genes: murA (PSM7751_00178, A0A1X6Y635)
  phosphoenolpyruvate + UDP-N-acetyl-alpha-D-glucosamine = UDP-N-acetyl-3-O-(1-carboxyvinyl)-alpha-D-glucosamine + phosphate [RHEA:18681]
Member: UDP-N-acetylmuramate--L-alanine ligase (EC 6.3.2.8). Genes: murC (PSM7751_02445, A0A1X6ZFG3)
  UDP-N-acetyl-alpha-D-muramate + L-alanine + ATP = UDP-N-acetyl-alpha-D-muramoyl-L-alanine + ADP + phosphate + H(+) [RHEA:23372]
Member: UDP-N-acetylmuramoyl-L-alanyl-D-glutamate--2,6-diaminopimelate ligase (EC 6.3.2.13). Genes: murE (PSM7751_02459, A0A1X6ZGB9)
  UDP-N-acetyl-alpha-D-muramoyl-L-alanyl-D-glutamate + meso-2,6-diaminopimelate + ATP = UDP-N-acetyl-alpha-D-muramoyl-L-alanyl-gamma-D-glutamyl-meso-2,6-diaminopimelate + ADP + phosphate + H(+) [RHEA:23676]
Member: peptidoglycan glycosyltransferase (EC 2.4.99.28). Genes: mrcA (PSM7751_00378, A0A1X6YA54), pbpF_1 (PSM7751_02769, A0A1X6ZMD4), pbpG (PSM7751_02961, A0A1X6ZUA8), mrdB (PSM7751_03239, A0A1X6ZVY7), pbpF_2 (PSM7751_03604, A0A1X7A2Z4)
  [GlcNAc-(1->4)-Mur2Ac(oyl-L-Ala-gamma-D-Glu-L-Lys-D-Ala-D-Ala)](n)-di-trans,octa-cis-undecaprenyl diphosphate + beta-D-GlcNAc-(1->4)-Mur2Ac(oyl-L-Ala-gamma-D-Glu-L-Lys-D-Ala-D-Ala)-di-trans,octa-cis-undecaprenyl diphosphate = [GlcNAc-(1->4)-Mur2Ac(oyl-L-Ala-gamma-D-Glu-L-Lys-D-Ala-D-Ala)](n+1)-di-trans,octa-cis-undecaprenyl diphosphate + di-trans,octa-cis-undecaprenyl diphosphate + H(+) [RHEA:23708]
Member: UDP-N-acetylmuramoyl-tripeptide--D-alanyl-D-alanine ligase (EC 6.3.2.10). Genes: murF_2 (PSM7751_02458, A0A1X6ZG32)
  D-alanyl-D-alanine + UDP-N-acetyl-alpha-D-muramoyl-L-alanyl-gamma-D-glutamyl-meso-2,6-diaminopimelate + ATP = UDP-N-acetyl-alpha-D-muramoyl-L-alanyl-gamma-D-glutamyl-meso-2,6-diaminopimeloyl-D-alanyl-D-alanine + ADP + phosphate + H(+) [RHEA:28374]
Member: phospho-N-acetylmuramoyl-pentapeptide-transferase (EC 2.7.8.13). Genes: mraY (PSM7751_02457, A0A1X6ZFL0)
  UDP-N-acetyl-alpha-D-muramoyl-L-alanyl-gamma-D-glutamyl-meso-2,6-diaminopimeloyl-D-alanyl-D-alanine + di-trans,octa-cis-undecaprenyl phosphate = di-trans,octa-cis-undecaprenyl diphospho-N-acetyl-alpha-D-muramoyl-L-alanyl-D-glutamyl-meso-2,6-diaminopimeloyl-D-alanyl-D-alanine + UMP [RHEA:28386]
Member: undecaprenyldiphospho-muramoylpentapeptide beta-N-acetylglucosaminyltransferase (EC 2.4.1.227). Genes: murG (PSM7751_02446, A0A1X6ZGD4)
  di-trans,octa-cis-undecaprenyl diphospho-N-acetyl-alpha-D-muramoyl-L-alanyl-D-glutamyl-meso-2,6-diaminopimeloyl-D-alanyl-D-alanine + UDP-N-acetyl-alpha-D-glucosamine = di-trans,octa-cis-undecaprenyl diphospho-[N-acetyl-alpha-D-glucosaminyl-(1->4)]-N-acetyl-alpha-D-muramoyl-L-alanyl-D-glutamyl-meso-2,6-diaminopimeloyl-D-alanyl-D-alanine + UDP + H(+) [RHEA:31227]
Other members. Genes: PSM7751_00931 (A0A1X6YNJ6), erfK_1 (PSM7751_01599, A0A1X6Z109), murJ (PSM7751_01710, A0A1X6Z442), dacC_1 (PSM7751_01873, A0A1X6Z5J6), ynhG (PSM7751_03455, A0A1X6ZZZ1), erfK_2 (PSM7751_03543, A0A1X7A1I0), PSM7751_03541 (A0A1X7A244)
